Butanoate metabolism in Sharpea azabuensis

Class: Lipid metabolism. Proteins placed by automatic annotation (unreviewed entries).

Other members. Genes: SAMN04487834_103910 (A0A1H6UW82)
